A KEGG organism pathway
Organism: Cytobacillus gottheilii (Prokaryotes > Bacteria > Bacilli > Cytobacillus)
Genes are placed on KEGG's reference pathway by orthology. The organism may not use every step.
Only part of this genome's gene assignments is listed here.

Reactions:
  UDP-glucose => UDP-glucuronate. UDP-glucose + H2O + 2 NAD+ <=> UDP-glucuronate + 2 NADH + 2 H+ (R00286, EC 1.1.1.22). Catalysed by UDPglucose 6-dehydrogenase: J1899_03360, J1899_20475.
  L-Ribulose 5-phosphate <=> D-Xylulose 5-phosphate (R05850, EC 5.1.3.4). Catalysed by L-ribulose-5-phosphate 4-epimerase: araD (J1899_10915), J1899_17045.
  D-Glucuronolactone <=> D-Glucarate. D-Glucuronolactone + NAD+ + 2 H2O <=> D-Glucarate + NADH + H+ (R02957, EC 1.2.1.3). Catalysed by aldehyde dehydrogenase (NAD+): J1899_05065, J1899_12310, J1899_19185.
  D-Glucarate <=> 5-Dehydro-4-deoxy-D-glucarate. D-Glucarate <=> 5-Dehydro-4-deoxy-D-glucarate + H2O (R02752, EC 4.2.1.40). Catalysed by glucarate dehydratase: gudD (J1899_11800), gudD (J1899_12020).
  5-Dehydro-4-deoxy-D-glucarate <=> 2,5-Dioxopentanoate. 5-Dehydro-4-deoxy-D-glucarate <=> 2,5-Dioxopentanoate + H2O + CO2 (R02279, EC 4.2.1.41). Catalysed by 5-dehydro-4-deoxyglucarate dehydratase: kdgD (J1899_12045).
  2,5-Dioxopentanoate <=> 2-Oxoglutarate. 2,5-Dioxopentanoate + NADP+ + H2O <=> 2-Oxoglutarate + NADPH + H+ (R00264, EC 1.2.1.3). Catalysed by aldehyde dehydrogenase (NAD+): J1899_05065, J1899_12310, J1899_19185.
  D-Glucarate <=> 2-Dehydro-3-deoxy-D-glucarate. D-Glucarate <=> 2-Dehydro-3-deoxy-D-glucarate + H2O (R08056, EC 4.2.1.40). Catalysed by glucarate dehydratase: gudD.
  D-Galactarate <=> 5-Dehydro-4-deoxy-D-glucarate. D-Galactarate <=> 5-Dehydro-4-deoxy-D-glucarate + H2O (R05608, EC 4.2.1.42). Catalysed by galactarate dehydratase: garD (J1899_02990).

The pathway described above: Ascorbate and aldarate metabolism - Cytobacillus gottheilii
KEGG pathway cgot00053
Class: Metabolism > Carbohydrate metabolism
